Organism: Certhia familiaris. Proteins placed by automatic annotation (unreviewed entries).

Sub-pathway: GDP-L-fucose from GDP-alpha-D-mannose
Step 1 of 2: GDP-mannose 4,6-dehydratase (EC 4.2.1.47). Genes: Gmds (CERFAM_R05865, A0A851RVW4)
  GDP-alpha-D-mannose = GDP-4-dehydro-alpha-D-rhamnose + H2O [RHEA:23820]

Pathway: GDP-L-fucose biosynthesis via de novo pathway (nucleotide-sugar biosynthesis) in Certhia familiaris.
